Protein glycosylation in Simiduia aestuariiviva

Class: Protein modification. Proteins placed by automatic annotation (unreviewed entries).

Other members. Genes: FHS30_001106 (A0A839UN04)
